Organism: Vibrio sinaloensis DSM 21326. Proteins placed by automatic annotation (unreviewed entries).

Sub-pathway: carbamoyl phosphate from L-arginine
Step 1 of 2: arginine deiminase (EC 3.5.3.6). Genes: arcA (VISI1226_19534, E8M2I1), arcA (VISI1226_14651, E8M9V5)
  L-arginine + H2O = L-citrulline + NH4(+) [RHEA:19597]

Pathway: L-arginine degradation via ADI pathway (amino-acid degradation) in Vibrio sinaloensis DSM 21326.
